Pyrimidine biosynthesis in Blastococcus saxobsidens DD2

Genome GCF_000284015.1 (Actinomycetota); 9 of 10 orthologous groups present.

- PyrB, Asparta (COG0540; Hte carbamoyltransferase, catalytic subunit): BLASA_RS10695 (WP_014376147.1, 306 aa)
- AllB, Dihydroorotase (COG0044; EC 3.5.2.3): BLASA_RS10700 (WP_014376148.1, 429 aa)
- PyrD, Dihydroorotate dehydrogenase (COG0167; EC 1.3.5.2): BLASA_RS10715 (WP_014376151.1, 457 aa)
- PyrE, Orotate phosphoribosyltransferase (COG0461; EC 2.4.2.10): BLASA_RS21300 (WP_014378331.1, 184 aa)
- PyrF, Orotidine-5'-phosphate decarboxylase (COG0284; EC 4.1.1.23): BLASA_RS10720 (WP_014376152.1, 296 aa)
- Adk, Adenylate kinase (COG0563; EC 2.7.4.3): BLASA_RS19580 (WP_014377972.1, 204 aa)
- PyrH, Uridylate kinase (COG0528; EC 2.7.4.22): BLASA_RS17155 (WP_014377478.1, 256 aa)
- Ndk, Nucleoside diphosphate kinase (COG0105; EC 2.7.4.6): BLASA_RS06975 (WP_014375364.1, 136 aa)
- PyrG, CTP synthase (UTP-ammonia lyase) (COG0504; EC 6.3.4.2): BLASA_RS11230 (WP_269446695.1, 574 aa)
Not found in this genome: PyrC (COG0418)
